Organism: Marchantia polymorpha
Source: MapMan bin assignment (MapMan store resource 538)

Genes assigned to this bin (1):
- mapoly0008s0254

MapMan bin: RNA biosynthesis > RNA polymerase II-dependent transcription > transcription co-activation > SAGA complex > DUB histone deubiquitinating module > component SGF11
Identifier: 15.3.4.3.2.1
Parent bin: RNA biosynthesis > RNA polymerase II-dependent transcription > transcription co-activation > SAGA complex > DUB histone deubiquitinating module
